# Cell wall organisation > cellulose > cellulose synthase complex (CSC) > microtubule-dependent CSC insertion > matrix polysaccharide-trafficking kinesin (FRA)

Organism: Oropetium thomaeum
Source: MapMan bin assignment (PLAZA 5.0)

Genes assigned to this bin (1):
- Ot_Chr2_gn32210

Identifier: 21.1.1.4.4
Parent bin: Cell wall organisation > cellulose > cellulose synthase complex (CSC) > microtubule-dependent CSC insertion
